Citric acid cycle in Dolosigranulum pigrum ATCC 51524
Subsystem of AGORA2 Dolosigranulum pigrum ATCC 51524, a genome-scale metabolic model of Dolosigranulum pigrum ATCC 51524, version 2.01. It holds 6 reactions and 3 genes.

1. fumarate reductase (FRD2), EC 1.3.99.1
   Fumarate + Menaquinol 8 -> Menaquinone 8 + Succinate  (cytosol)
   Genes: unknown genes and (HMPREF9703_RS03805 or HMPREF9703_RS00385) and unknown genes

2. succinate dehydrogenase (SUCD1), EC 1.3.5.2
   Flavin adenine dinucleotide oxidized + Succinate <-> Flavin adenine dinucleotide reduced + Fumarate  (cytosol)
   Genes: HMPREF9703_RS00385 or HMPREF9703_RS03805

3. fumarate reductase (FRD3), EC 1.3.99.1
   2-Demethylmenaquinol 8 + Fumarate -> 2-Demethylmenaquinone 8 + Succinate  (cytosol)
   Genes: (HMPREF9703_RS00385 or HMPREF9703_RS03805) and unknown genes

4. succinate dehydrogenase (irreversible) (SUCDi), EC 1.3.5.2
   Ubiquinone-8 + Succinate -> Fumarate + Ubiquinol-8  (cytosol)
   Genes: (HMPREF9703_RS03805 or HMPREF9703_RS00385) and unknown genes

5. fumarate reductase (FRD7), EC 1.3.99.1
   Fumarate + Ubiquinol-8 -> Ubiquinone-8 + Succinate  (cytosol)

6. Fumarase (FUM), EC 4.2.1.2
   Fumarate + Water <-> L-malate  (cytosol)
   Genes: HMPREF9703_RS02305